Organism: Mus musculus (translated from human by orthology)
Evidence: text mining, prediction, high-throughput screens or automatic expansion of pathway diagrams; not curated as such by hand

Text-mined or predicted regulation:
1. Transcription factors without a cited paper, each regulates transcription of [this gene product]: Ctcf, Egr1, Foxa1 [PAZAR, DoRothEA confidence D]

Target: Igkv9-120
Identifier: A0A140T8N0